Organism: Paenibacillus dendrobii. Proteins placed by automatic annotation (unreviewed entries).

Member: phosphatidylglycerol--prolipoprotein diacylglyceryl transferase (EC 2.5.1.145). Genes: lgt (GRF59_28345, A0A7X3IP34)
  L-cysteinyl-[prolipoprotein] + a 1,2-diacyl-sn-glycero-3-phospho-(1'-sn-glycerol) = an S-1,2-diacyl-sn-glyceryl-L-cysteinyl-[prolipoprotein] + sn-glycerol 1-phosphate + H(+) [RHEA:56712]

Pathway: lipoprotein biosynthesis (diacylglyceryl transfer) (protein modification) in Paenibacillus dendrobii.
